phaeogem Aureococcus anophagefferens: isoprene biosynthesis II (engineered)
Organism: Aureococcus anophagefferens
7 reactions and 39 genes.

1. (R)-Mevalonate:NADP+ oxidoreductase (CoA acylating)
   2 NADP+ + CoA + (R)-mevalonate <=> 2 H+ + 2 NADPH + (S)-3-hydroxy-3-methylglutaryl-CoA  (cytosol)
   Genes: EGB08252

2. (S)-3-Hydroxy-3-methylglutaryl-CoA acetoacetyl-CoA-lyase
   acetoacetyl-CoA + H2O + acetyl-CoA <=> H+ + CoA + (S)-3-hydroxy-3-methylglutaryl-CoA  (cytosol)
   Genes: (EGB12974 and EGB07664 and EGB02403 and EGB07659 and EGB09062) or (EGB09062) or (EGB12974) or (EGB04287) or (EGB03075) or (EGB03821) or (EGB03701) or (EGB03439) or (EGB04073) or (EGB04293) or (EGB04068) or (EGB03803) or (EGB03461) or (EGB10597) or (EGB04092) or (EGB02698) or (EGB02378) or (EGB04292) or (EGB04283) or (EGB04077) or (EGB04052) or (EGB04289) or (EGB04069) or (EGB08252)

3. Acetyl-CoA:acetyl-CoA C-acetyltransferase
   2 acetyl-CoA <=> acetoacetyl-CoA + CoA  (cytosol)
   Genes: (EGB08693) or (EGB12550) or (EGB10089) or (EGB08252) or (EGB06160) or (EGB09779)

4. ATP:(R)-mevalonate 5-phosphotransferase
   (R)-mevalonate + ATP <=> H+ + (R)-5-phosphomevalonate + ADP  (cytosol)
   Genes: (EGB04379) or (EGB05499)

5. ATP:(R)-5-phosphomevalonate phosphotransferase
   (R)-5-phosphomevalonate + ATP <=> (R)-mevalonate diphosphate + ADP  (cytosol)
   Genes: EGB09557

6. ATP:(R)-5-diphosphomevalonate carboxy-lyase (dehydrating)
   (R)-mevalonate diphosphate + ATP => 3-methylbut-3-en-1-yl diphosphate + CO2 + ADP + phosphate  (cytosol)
   Genes: (EGB05461) or (EGB10976) or (EGB04401)

7. Isopentenyl-diphosphate delta3-delta2-isomerase
   3-methylbut-3-en-1-yl diphosphate <=> prenyl diphosphate  (cytosol)
   Genes: (EGB07700) or (EGB07701)